Organism: Pan troglodytes

Ligands in cell-cell communication lists:
- BSG: listed by ConnectomeDB2025; inferred from the human pair; PMID 19350111
- COL1A1: listed by ConnectomeDB2025; inferred from the human pair; PMID 10961879
- COL1A2: listed by ConnectomeDB2025; inferred from the human pair; PMID 10961879

Receptor: GP6